# Pentose and glucuronate interconversions - Apilactobacillus apinorum
KEGG pathway aapn00040
Organism: Apilactobacillus apinorum (Prokaryotes > Bacteria > Bacilli > Apilactobacillus)
Genes are placed on KEGG's reference pathway by orthology. The organism may not use every step.
Class: Metabolism > Carbohydrate metabolism

Reactions:
* D-Glucose 1-phosphate => UDP-glucose. UTP + D-Glucose 1-phosphate <=> Diphosphate + UDP-glucose (R00289, EC 2.7.7.9). Catalysed by UTP--glucose-1-phosphate uridylyltransferase: AAPFHON13_03950.
* D-Ribulose 5-phosphate <=> D-Xylulose 5-phosphate (R01529, EC 5.1.3.1). Catalysed by ribulose-phosphate 3-epimerase: AAPFHON13_06860.
